Prostaglandin biosynthesis in Strongylocentrotus purpuratus

Class: Lipid metabolism. Proteins placed by automatic annotation (unreviewed entries).

Member: prostaglandin-E synthase (EC 5.3.99.3). Genes: LOC584887 (A0A7M7RDB6)
  prostaglandin H2 = prostaglandin E2 [RHEA:12893]
  prostaglandin H2 = (12S)-hydroxy-(5Z,8E,10E)-heptadecatrienoate + malonaldehyde [RHEA:48644]
